Membrane Lipid Metabolism in Pelagibacterium luteolum CGMCC 1 10267
Subsystem of EMBL GEMs Pelagibacterium luteolum CGMCC 1 10267, a genome-scale metabolic model of Pelagibacterium luteolum CGMCC 1 10267. It holds 56 reactions and 24 genes.
The model file names no subsystems; reactions are grouped by the subsystem or pathway that their identifiers have in BiGG, VMH, KEGG or MetaCyc, so a group may be only a fragment of its pathway.

1. Acyl-CoA dehydrogenase (butanoyl-CoA), EC 1.3.99.3
   Butanoyl-CoA + FAD <=> Crotonoyl-CoA + FADH2  (cytosol)
   Genes: WP_090597056.1 or WP_090597417.1

2. 3-hydroxyacyl-CoA dehydratase (3-hydroxybutanoyl-CoA), EC 4.2.1.55
   (S)-3-Hydroxybutanoyl-CoA <=> Crotonoyl-CoA + H2O  (cytosol)
   Genes: WP_090596963.1 or WP_090597412.1 or WP_090600028.1

3. Acyl-CoA dehydrogenase (hexanoyl-CoA), EC 1.3.99.3
   FAD + Hexanoyl-CoA (n-C6:0CoA) <=> FADH2 + Trans-Hex-2-enoyl-CoA  (cytosol)
   Genes: WP_090597056.1 or WP_090597417.1

4. 3-hydroxyacyl-CoA dehydratase (3-hydroxyhexanoyl-CoA), EC 4.2.1.74
   (S)-3-Hydroxyhexanoyl-CoA <=> H2O + Trans-Hex-2-enoyl-CoA  (cytosol)
   Genes: WP_090596963.1 or WP_090597412.1 or WP_090600032.1

5. Acyl-CoA dehydrogenase (octanoyl-CoA), EC 1.3.99.3
   FAD + Octanoyl-CoA (n-C8:0CoA) <=> FADH2 + Trans-Oct-2-enoyl-CoA  (cytosol)
   Genes: WP_090597056.1 or WP_090597417.1

6. 3-hydroxyacyl-CoA dehydratase (3-hydroxyoctanoyl-CoA), EC 4.2.1.74
   (S)-3-Hydroxyoctanoyl-CoA <=> H2O + Trans-Oct-2-enoyl-CoA  (cytosol)
   Genes: WP_090596963.1 or WP_090597412.1 or WP_090600032.1

7. Acyl-CoA dehydrogenase (dodecanoyl-CoA), EC 1.3.99.3
   Dodecanoyl-CoA (n-C12:0CoA) + FAD => Trans-Dodec-2-enoyl-CoA + FADH2  (cytosol)
   Genes: WP_090597056.1 or WP_090597417.1

8. 3-hydroxyacyl-CoA dehydratase (3-hydroxydodecanoyl-CoA), EC 4.2.1.74
   (S)-3-Hydroxydodecanoyl-CoA <=> Trans-Dodec-2-enoyl-CoA + H2O  (cytosol)
   Genes: WP_090596963.1 or WP_090597412.1

9. Acyl-CoA dehydrogenase (tetradecanoyl-CoA), EC 1.3.99.3
   FAD + Tetradecanoyl-CoA (n-C14:0CoA) <=> FADH2 + Trans-Tetradec-2-enoyl-CoA  (cytosol)
   Genes: WP_090597056.1 or WP_090597417.1

10. 3-cis-2-trans-enoyl-CoA isomerase, EC 5.3.3.8
   Tetradecenoyl-CoA (n-C14:1CoA) <=> Trans-Tetradec-2-enoyl-CoA  (cytosol)
   Genes: WP_090597412.1 or WP_090600370.1

11. 3-hydroxyacyl-CoA dehydratase (3-hydroxytetradecanoyl-CoA), EC 4.2.1.74
   (S)-3-Hydroxytetradecanoyl-CoA <=> H2O + Trans-Tetradec-2-enoyl-CoA  (cytosol)
   Genes: WP_090596963.1 or WP_090597412.1 or WP_090600032.1

12. Acyl-CoA dehydrogenase (octadecanoyl-CoA)
   FAD + Stearoyl-CoA (n-C18:0CoA) <=> FADH2 + Trans-Octadec-2-enoyl-CoA  (cytosol)
   Genes: WP_090597056.1 or WP_090597417.1

13. 3-cis-2-trans-enoyl-CoA isomerase, EC 5.3.3.8
   Octadecenoyl-CoA (n-C18:1CoA) <=> Trans-Octadec-2-enoyl-CoA  (cytosol)
   Genes: WP_090597412.1 or WP_090600370.1

14. 3-hydroxyacyl-CoA dehydratase (3-hydroxyoctadecanoyl-CoA), EC 4.2.1.134
   (S)-3-Hydroxyoctadecanoyl-CoA <=> H2O + Trans-Octadec-2-enoyl-CoA  (cytosol)
   Genes: WP_090596963.1 or WP_090597412.1

15. 3-cis-2-trans-enoyl-CoA isomerase, EC 5.3.3.8
   Hexadecenoyl-CoA (n-C16:1CoA) <=> Trans-Hexadec-2-enoyl-CoA  (cytosol)
   Genes: WP_090597412.1 or WP_090600370.1

16. Acyl-CoA dehydrogenase (hexadecanoyl-CoA), EC 1.3.99.3
   FAD + Palmitoyl-CoA (n-C16:0CoA) <=> FADH2 + Trans-Hexadec-2-enoyl-CoA  (cytosol)
   Genes: WP_090597056.1 or WP_090597417.1

17. 3-hydroxyacyl-CoA dehydratase (3-hydroxyhexadecanoyl-CoA), EC 4.2.1.74
   (S)-3-Hydroxyhexadecanoyl-CoA <=> H2O + Trans-Hexadec-2-enoyl-CoA  (cytosol)
   Genes: WP_090596963.1 or WP_090597412.1 or WP_090600032.1

18. Acetyl-CoA C-acetyltransferase, EC 2.3.1.9
   2 Acetyl-CoA <=> Acetoacetyl-CoA + CoA  (cytosol)
   Genes: WP_090594683.1 or WP_090596964.1 or WP_090597493.1

19. 3-hydroxyacyl-CoA dehydrogenase (acetoacetyl-CoA), EC 1.1.1.35
   Acetoacetyl-CoA + H+ + NADH <=> (S)-3-Hydroxybutanoyl-CoA + NAD+  (cytosol)
   Genes: WP_090596963.1

20. 3-hydroxyacyl-CoA dehydrogenase (acetoacetyl-CoA), EC 1.1.1.35
   (S)-3-Hydroxybutanoyl-CoA + NAD+ => Acetoacetyl-CoA + H+ + NADH  (cytosol)
   Genes: WP_090594679.1 or WP_090596963.1 or WP_090600028.1 or WP_090600370.1

21. 3-ketoacyl-CoA thiolase, EC 2.3.1.9
   Acetoacetyl-CoA + CoA => 2 Acetyl-CoA  (cytosol)
   Genes: WP_090596964.1

22. Acetyl-CoA C-acyltransferase (butanoyl-CoA) (r), EC 2.3.1.9
   Acetyl-CoA + Butanoyl-CoA <=> 3-Oxohexanoyl-CoA + CoA  (cytosol)
   Genes: WP_090594683.1 or WP_090596964.1

23. 3-hydroxyacyl-CoA dehydrogenase (3-oxohexanoyl-CoA), EC 1.1.1.35
   3-Oxohexanoyl-CoA + H+ + NADH <=> (S)-3-Hydroxyhexanoyl-CoA + NAD+  (cytosol)
   Genes: WP_090596963.1

24. 3-hydroxyacyl-CoA dehydrogenase (3-oxohexanoyl-CoA), EC 1.1.1.35
   (S)-3-Hydroxyhexanoyl-CoA + NAD+ => 3-Oxohexanoyl-CoA + H+ + NADH  (cytosol)
   Genes: WP_090594679.1 or WP_090596963.1 or WP_090600370.1

25. Acetyl-CoA C-acyltransferase (hexanoyl-CoA) (r), EC 2.3.1.9
   Acetyl-CoA + Hexanoyl-CoA (n-C6:0CoA) <=> 3-Oxooctanoyl-CoA + CoA  (cytosol)
   Genes: WP_090594683.1 or WP_090596964.1

26. 3-hydroxyacyl-CoA dehydrogenase (3-oxooctanoyl-CoA), EC 1.1.1.35
   3-Oxooctanoyl-CoA + H+ + NADH <=> (S)-3-Hydroxyoctanoyl-CoA + NAD+  (cytosol)
   Genes: WP_090596963.1

27. 3-hydroxyacyl-CoA dehydrogenase (3-oxooctanoyl-CoA), EC 1.1.1.35
   (S)-3-Hydroxyoctanoyl-CoA + NAD+ => 3-Oxooctanoyl-CoA + H+ + NADH  (cytosol)
   Genes: WP_090594679.1 or WP_090596963.1 or WP_090600370.1

28. Acetyl-CoA C-acyltransferase (octanoyl-CoA) (r), EC 2.3.1.9
   Acetyl-CoA + Octanoyl-CoA (n-C8:0CoA) <=> 3-Oxodecanoyl-CoA + CoA  (cytosol)
   Genes: WP_090594683.1 or WP_090596964.1

29. 3-hydroxyacyl-CoA dehydrogenase (3-oxodecanoyl-CoA), EC 1.1.1.35
   3-Oxodecanoyl-CoA + H+ + NADH <=> (S)-3-Hydroxydecanoyl-CoA + NAD+  (cytosol)
   Genes: WP_090596963.1

30. 3-hydroxyacyl-CoA dehydratase (3-hydroxydecanoyl-CoA), EC 4.2.1.74
   (S)-3-Hydroxydecanoyl-CoA <=> Trans-Dec-2-enoyl-CoA + H2O  (cytosol)
   Genes: WP_090596963.1 or WP_090597412.1 or WP_090600032.1

31. Acyl-CoA dehydrogenase (decanoyl-CoA), EC 1.3.99.3
   Decanoyl-CoA (n-C10:0CoA) + FAD <=> Trans-Dec-2-enoyl-CoA + FADH2  (cytosol)
   Genes: WP_090597056.1 or WP_090597417.1

32. 3-hydroxyacyl-CoA dehydrogenase (3-oxodecanoyl-CoA), EC 1.1.1.35
   (S)-3-Hydroxydecanoyl-CoA + NAD+ => 3-Oxodecanoyl-CoA + H+ + NADH  (cytosol)
   Genes: WP_090594679.1 or WP_090596963.1 or WP_090600370.1

33. Acetyl-CoA C-acyltransferase (dodecanoyl-CoA) (r), EC 2.3.1.9
   Acetyl-CoA + Dodecanoyl-CoA (n-C12:0CoA) <=> 3-Oxotetradecanoyl-CoA + CoA  (cytosol)
   Genes: WP_090594683.1 or WP_090596964.1

34. 3-hydroxyacyl-CoA dehydrogenase (3-oxotetradecanoyl-CoA), EC 1.1.1.35
   3-Oxotetradecanoyl-CoA + H+ + NADH <=> (S)-3-Hydroxytetradecanoyl-CoA + NAD+  (cytosol)
   Genes: WP_090596963.1

35. 3-hydroxyacyl-CoA dehydrogenase (3-oxotetradecanoyl-CoA), EC 1.1.1.35
   (S)-3-Hydroxytetradecanoyl-CoA + NAD+ => 3-Oxotetradecanoyl-CoA + H+ + NADH  (cytosol)
   Genes: WP_090594679.1 or WP_090596963.1 or WP_090600370.1

36. Acetyl-CoA C-acyltransferase (tetradecanoyl-CoA) (r), EC 2.3.1.9
   Acetyl-CoA + Tetradecanoyl-CoA (n-C14:0CoA) <=> 3-Oxohexadecanoyl-CoA + CoA  (cytosol)
   Genes: WP_090594683.1 or WP_090596964.1

37. 3-hydroxyacyl-CoA dehydrogenase (3-oxohexadecanoyl-CoA), EC 1.1.1.35
   3-Oxohexadecanoyl-CoA + H+ + NADH <=> (S)-3-Hydroxyhexadecanoyl-CoA + NAD+  (cytosol)
   Genes: WP_090596963.1

38. 3-hydroxyacyl-CoA dehydrogenase (3-oxohexadecanoyl-CoA), EC 1.1.1.35
   (S)-3-Hydroxyhexadecanoyl-CoA + NAD+ => 3-Oxohexadecanoyl-CoA + H+ + NADH  (cytosol)
   Genes: WP_090594679.1 or WP_090596963.1 or WP_090600370.1

39. Acetyl-CoA acyltransferase (hexadecanoyl-CoA), (r)
   3-Oxooctadecanoyl-CoA + CoA <=> Acetyl-CoA + Palmitoyl-CoA (n-C16:0CoA)  (cytosol)
   Genes: WP_090594683.1 or WP_090596964.1

40. Acetyl-CoA carboxylase, EC 6.4.1.2
   Acetyl-CoA + ATP + Bicarbonate => ADP + H+ + Malonyl-CoA + Phosphate  (cytosol)
   Genes: WP_090589398.1 and WP_090591478.1 and WP_090596164.1 and WP_090596167.1

41. Malonyl-CoA-ACP transacylase, EC 2.3.1.86
   Acyl carrier protein + Malonyl-CoA <=> CoA + Malonyl-[acyl-carrier protein]  (cytosol)
   Genes: WP_090596191.1 or (WP_090595791.1 and WP_090596191.1)

42. Fatty acid biosynthesis (n-C12:0)
   Acetoacetyl-ACP + 14 H+ + 4 Malonyl-[acyl-carrier protein] + 10 NADPH => 4 Acyl carrier protein + 4 CO2 + Dodecanoyl-ACP (n-C12:0ACP) + 5 H2O + 10 NADP+  (cytosol)
   Genes: (WP_090591231.1 and WP_090591234.1 and WP_090593707.1 and WP_090595794.1) or (WP_090591234.1 and WP_090593707.1 and WP_090595794.1 and WP_090596188.1)

43. Acetyl-CoA ACP transacylase, EC 2.3.1.86
   Acyl carrier protein + Acetyl-CoA <=> Acetyl-ACP + CoA  (cytosol)
   Genes: WP_090591231.1 or WP_090596188.1 or WP_090596540.1 or (WP_090595791.1 and WP_090596540.1)

44. Beta-ketoacyl-ACP synthase, EC 2.3.1.86
   Acetyl-ACP + H+ + Malonyl-[acyl-carrier protein] => Acyl carrier protein + Acetoacetyl-ACP + CO2  (cytosol)
   Genes: WP_090591231.1 or WP_090596188.1 or WP_090596540.1

45. Fatty acid biosynthesis (n-C14:0)
   Acetoacetyl-ACP + 17 H+ + 5 Malonyl-[acyl-carrier protein] + 12 NADPH => 5 Acyl carrier protein + 5 CO2 + 6 H2O + Myristoyl-ACP (n-C14:0ACP) + 12 NADP+  (cytosol)
   Genes: (WP_090591231.1 and WP_090591234.1 and WP_090593707.1 and WP_090595794.1) or (WP_090591234.1 and WP_090593707.1 and WP_090595794.1 and WP_090596188.1)

46. Fatty acid biosynthesis (n-C16:0)
   Acetoacetyl-ACP + 20 H+ + 6 Malonyl-[acyl-carrier protein] + 14 NADPH => 6 Acyl carrier protein + 6 CO2 + 7 H2O + 14 NADP+ + Palmitoyl-ACP (n-C16:0ACP)  (cytosol)
   Genes: (WP_090591231.1 and WP_090591234.1 and WP_090593707.1 and WP_090595794.1) or (WP_090591234.1 and WP_090593707.1 and WP_090595794.1 and WP_090596188.1)

47. 3-hydroxy-myristoyl-ACP synthesis
   Dodecanoyl-ACP (n-C12:0ACP) + 2 H+ + Malonyl-[acyl-carrier protein] + NADPH => (R)-3-Hydroxytetradecanoyl-[acyl-carrier protein] + Acyl carrier protein + CO2 + NADP+  (cytosol)
   Genes: (WP_090591231.1 and WP_090595794.1) or (WP_090595794.1 and WP_090596188.1)

48. Beta-ketoacyl-ACP synthase (2), EC 2.3.1.180
   Acetyl-CoA + H+ + Malonyl-[acyl-carrier protein] => Acetoacetyl-ACP + CO2 + CoA  (cytosol)
   Genes: WP_090596188.1 or WP_090596540.1

49. Malonyl-ACP decarboxylase, EC 4.1.1.87
   H+ + Malonyl-[acyl-carrier protein] => Acetyl-ACP + CO2  (cytosol)
   Genes: WP_090591231.1 or WP_090596188.1 or WP_090596540.1

50. Acetyl-CoA C-acyltransferase (decanoyl-CoA) (r), EC 2.3.1.9
   3-Oxododecanoyl-CoA + CoA => Acetyl-CoA + Decanoyl-CoA (n-C10:0CoA)  (cytosol)
   Genes: WP_090594683.1 or WP_090596964.1

51. CDP-Diacylglycerol pyrophostatase (Ecoli)
   H2O + 0.02 CDPdiacylglycerol (E coli) => CMP + 2 H+ + 0.02 Phosphatidate (E.coli)  (cytosol)

52. CDP-Diacylglycerol synthetase (Ecoli)
   CTP + H+ + 0.02 Phosphatidate (E.coli) <=> Diphosphate + 0.02 CDPdiacylglycerol (E coli)  (cytosol)
   Genes: WP_090597152.1

53. 3-hydroxyacyl-CoA dehydrogenase (3-oxododecanoyl-CoA), EC 1.1.1.35
   3-Oxododecanoyl-CoA + H+ + NADH <=> (S)-3-Hydroxydodecanoyl-CoA + NAD+  (cytosol)
   Genes: WP_090596963.1

54. 3-hydroxyacyl-CoA dehydrogenase (3-oxododecanoyl-CoA), EC 1.1.1.35
   (S)-3-Hydroxydodecanoyl-CoA + NAD+ => 3-Oxododecanoyl-CoA + H+ + NADH  (cytosol)
   Genes: WP_090594679.1 or WP_090596963.1 or WP_090600370.1

55. 3-hydroxyacyl-CoA dehydrogenase (3-oxooctadecanoyl-CoA), peroxisomal, EC 1.1.1.35
   3-Oxooctadecanoyl-CoA + H+ + NADH <=> (S)-3-Hydroxyoctadecanoyl-CoA + NAD+  (cytosol)
   Genes: WP_090596963.1

56. 3-hydroxyacyl-CoA dehydrogenase (3-oxooctadecanoyl-CoA), EC 1.1.1.35
   (S)-3-Hydroxyoctadecanoyl-CoA + NAD+ => 3-Oxooctadecanoyl-CoA + H+ + NADH  (cytosol)
   Genes: WP_090596963.1 or WP_090600370.1

Genes: WP_090594683.1, WP_090596964.1, WP_090597493.1, WP_090589398.1, WP_090591478.1, WP_090596164.1, WP_090596167.1, WP_090597056.1, WP_090597417.1, WP_090591231.1, WP_090596188.1, WP_090596540.1, WP_090595791.1, WP_090591234.1, WP_090593707.1, WP_090595794.1, WP_090597412.1, WP_090600370.1, WP_090597152.1, WP_090596963.1, WP_090600028.1, WP_090600032.1, WP_090594679.1, WP_090596191.1